MapMan bin: Lipid metabolism > phytosterol biosynthesis > phytosterol C4-demethylation complex
Species: Brassica rapa
Database: MapMan bin assignment (PLAZA 5.0)
Identifier: 5.5.2
Parent bin: Lipid metabolism > phytosterol biosynthesis
Child terms with annotated genes: Lipid metabolism > phytosterol biosynthesis > phytosterol C4-demethylation complex > methylsterol monooxygenase component SMO1 (2); Lipid metabolism > phytosterol biosynthesis > phytosterol C4-demethylation complex > methylsterol monooxygenase component SMO2 (3); Lipid metabolism > phytosterol biosynthesis > phytosterol C4-demethylation complex > 3-beta hydroxysteroid dehydrogenase component CSD (3); Lipid metabolism > phytosterol biosynthesis > phytosterol C4-demethylation complex > sterone ketoreductase component SKR (4); Lipid metabolism > phytosterol biosynthesis > phytosterol C4-demethylation complex > scaffold protein component ERG28 (2)

Lipid metabolism > phytosterol biosynthesis > phytosterol C4-demethylation complex > methylsterol monooxygenase component SMO1 (2):
- BraA01t01349Z
- BraA02t07574Z

Lipid metabolism > phytosterol biosynthesis > phytosterol C4-demethylation complex > methylsterol monooxygenase component SMO2 (3):
- BraA08t35474Z
- BraA10t42859Z
- BraA04t17789Z

Lipid metabolism > phytosterol biosynthesis > phytosterol C4-demethylation complex > 3-beta hydroxysteroid dehydrogenase component CSD (3):
- BraA05t19363Z
- BraA09t40936Z
- BraA10t42908Z

Lipid metabolism > phytosterol biosynthesis > phytosterol C4-demethylation complex > sterone ketoreductase component SKR (4):
- BraA01t04544Z
- BraA04t16584Z
- BraA05t23076Z
- BraA10t44194Z

Lipid metabolism > phytosterol biosynthesis > phytosterol C4-demethylation complex > scaffold protein component ERG28 (2):
BraA06t23887Z BraA08t35335Z
